Protein translocation > chloroplast > inner envelope TIC translocation system > redox regulon complex > component Tic55
Pisum sativum, MapMan bin assignment (PLAZA 5.0)

Identifier: 23.1.3.5.2
Parent bin: Protein translocation > chloroplast > inner envelope TIC translocation system > redox regulon complex

Genes assigned to this bin (1):
- Psat5g033120
